Lactobacillus sp. 7_1_47FAA (Tjmoutinho/Lactobacillus): genome-scale metabolic model of Lactobacillus sp.
File 665945.3.xml in the GitHub repository Tjmoutinho/Lactobacillus.

The model has 769 reactions, 845 metabolites and 319 genes. Metabolites by compartment: cytosol 754, extracellular 91.
The model file names no subsystems; reactions are grouped by the subsystem or pathway that their identifiers have in BiGG, VMH, KEGG or MetaCyc, so a group may be only a fragment of its pathway.

Subsystems (reactions, genes):
- Reactions with no subsystem: 226, 149
- Transport: 92, 42
- Exchange and demand reactions: 92, 0
- Pyrimidine metabolism: 35, 31
- Purine metabolism: 33, 25
- Porphyrin and chlorophyll metabolism: 18, 4
- Glycolysis / Gluconeogenesis: 13, 16
- Amino sugar and nucleotide sugar metabolism: 12, 10
- Pentose phosphate pathway: 11, 10
- Folate biosynthesis: 10, 6
- Pantothenate and CoA biosynthesis: 9, 4
- Galactose metabolism: 9, 10
- Terpenoid backbone biosynthesis: 9, 7
- Glycerophospholipid metabolism: 8, 6
- One carbon pool by folate: 8, 5
- Nicotinate and nicotinamide metabolism: 8, 7
- Peptidoglycan biosynthesis: 7, 5
- Starch and sucrose metabolism: 7, 6
- Glycine, serine and threonine metabolism: 7, 4
- Fatty acid elongation: 6, 1
- Anthocyanin biosynthesis: 6, 1
- Ubiquinone and other terpenoid-quinone biosynthesis: 6, 0
- Propanoate metabolism: 5, 6
- Cysteine and methionine metabolism: 5, 5
- Vitamin B6 metabolism: 5, 2
- Alanine, aspartate and glutamate metabolism: 5, 5
- Fructose and mannose metabolism: 5, 4
- Pentose and glucuronate interconversions: 5, 5
- Primary bile acid biosynthesis: 4, 1
- Atrazine degradation: 4, 2
- Retinol metabolism: 4, 2
- Riboflavin metabolism: 3, 2
- Histidine metabolism: 3, 3
- superpathway of chorismate metabolism: 3, 1
- Chloroalkane and chloroalkene degradation: 3, 2
- Lysine biosynthesis: 3, 0
- Drug metabolism - cytochrome P450: 3, 1
- Glutathione metabolism: 3, 3
- Thiamine metabolism: 3, 3
- D-Glutamine and D-glutamate metabolism: 3, 2
- Methane metabolism: 2, 4
- Taurine and hypotaurine metabolism: 2, 3
- Arginine and proline metabolism: 2, 1
- Fatty Acid Degradation: 2, 2
- Steroid biosynthesis: 2, 1
- Carbon fixation in photosynthetic organisms: 2, 2
- Ether lipid metabolism: 2, 1
- Pyruvate metabolism: 2, 3
- Naphthalene degradation: 2, 1
- D-Alanine metabolism: 2, 2
- Carotenoid biosynthesis: 2, 3
- Valine, leucine and isoleucine degradation: 2, 1
- Zeatin biosynthesis: 2, 1
- (aminomethyl)phosphonate degradation: 1, 1
- beta-Alanine metabolism: 1, 2
- Phosphonate and phosphinate metabolism: 1, 1
- pyruvate fermentation to opines: 1, 1
- Phenylalanine metabolism: 1, 1
- poly(ribitol phosphate) wall teichoic acid biosynthesis I (B. subtilis): 1, 1
- fructan biosynthesis: 1, 1
- glycerol degradation I: 1, 1
- citrate lyase activation: 1, 1
- Clavulanic acid biosynthesis: 1, 1
- Synthesis and degradation of ketone bodies: 1, 1
- Lysine degradation: 1, 0
- Butanoate metabolism: 1, 1
- Streptomycin biosynthesis: 1, 2
- rubber biosynthesis: 1, 1
- Nitrogen metabolism: 1, 1
- sophoraflavanone G biosynthesis: 1, 1
- glycerol degradation V: 1, 3
- heterolactic fermentation: 1, 1
- ATP biosynthesis: 1, 5
- Lipopolysaccharide biosynthesis: 1, 1
- dibenzothiophene desulfurization: 1, 1
- Cyanoamino acid metabolism: 1, 1
- Phenylalanine, tyrosine and tryptophan biosynthesis: 1, 1
- Metabolism of xenobiotics by cytochrome P450: 1, 1
- Ascorbate and aldarate metabolism: 1, 1
- Glycosphingolipid biosynthesis - ganglio series: 1, 1
- vicianin bioactivation: 1, 1
- Glycerolipid metabolism: 1, 1
- Drug metabolism - other enzymes: 1, 1
- C5-Branched dibasic acid metabolism: 1, 1
- Tyrosine metabolism: 1, 1
- sedoheptulose bisphosphate bypass: 1, 3
- pentose phosphate pathway (oxidative branch) I: 1, 1
- Caprolactam degradation: 1, 1
- enterobacterial common antigen biosynthesis: 1, 0
- L-leucine degradation I: 1, 0
- heptadecane biosynthesis: 1, 0
- glycine betaine biosynthesis IV (from glycine): 1, 0
- Fatty acid biosynthesis: 1, 0
- L-isoleucine degradation I: 1, 0
- Valine, leucine and isoleucine biosynthesis: 1, 0

Biomass reaction GramPositiveBiomass auto biomass: 41.2914 ATP + 0.00793966 NAD + 0.00793966 NADP + 0.00793966 CoA + 0.00793966 FAD + 0.00793966 Pyridoxal phosphate + 0.00793966 S-Adenosyl-L-methionine + 0.261005 L-Glutamate + 0.00793966 Heme + 0.00793966 Mn2+ + 0.409331 Glycine + 0.00793966 Zn2+ + 0.267561 L-Alanine + 0.0424026 GTP + 0.323695 L-Lysine + 0.148326 L-Aspartate + 0.00793966 GSH + 0.00793966 Sulfate + 0.193398 L-Arginine + 0.0261242 CTP + 0.261005 L-Glutamine + 0.216753 L-Serine + 0.00793966 TPP + 0.00793966 Cu2+ + 0.113498 L-Methionine + 0.0282247 UTP + 0.00793966 Ca2+ + 0.0544956 L-Tryptophan + 0.176189 L-Phenylalanine + 41.257 H+ + 0.11104 L-Tyrosine + 0.056954 L-Cysteine + 0.00793966 Tetrahydrofolate + 0.00793966 Cl- + 0.34746 L-Leucine + 0.018089 dATP + 0.00793966 Putrescine + 0.0819482 L-Histidine + 0.161028 L-Proline + 0.148326 L-Asparagine + 0.00793966 Co2+ + 0.307716 L-Valine + 0.186842 L-Threonine + 0.00793966 Calomide + 0.00793966 10-Formyltetrahydrofolate + 0.00793966 K+ + 0.00793966 Riboflavin + 0.00878917 dGTP + 0.00793966 Mg + 0.00793966 Spermidine + 0.270429 L-Isoleucine + 0.00793966 5-Methyltetrahydrofolate + 0.00878917 dCTP + 0.018089 TTP + 0.00793966 Siroheme + 0.00180606 Bactoprenyl diphosphate + 0.00793966 Fe2+ + 0.00793966 fe3 + 0.00180606 tcam + 0.00793966 ACP + 0.00793966 2-Demethylmenaquinone 8 + 0.00793966 Menaquinone 8 + 0.00858713 phosphatidylethanolamine dioctadecanoyl + 0.00858713 Phosphatidylglycerol dioctadecanoyl + 0.00793966 Ubiquinone-8 + 0.00180606 Peptidoglycan polymer (n subunits) + 0.00180606 glycerol teichoic acid (n=45), linked, unsubstituted + 0.00180606 glycerol teichoic acid (n=45), linked, D-ala substituted + 0.00180606 glycerol teichoic acid (n=45), linked, glucose substituted + 0.00858713 Diisoheptadecanoylphosphatidylethanolamine + 0.00858713 Dianteisoheptadecanoylphosphatidylethanolamine + 0.00858713 Diisoheptadecanoylphosphatidylglycerol + 0.00858713 Dianteisoheptadecanoylphosphatidylglycerol + 0.00180606 Stearoyllipoteichoic acid (n=24), linked, unsubstituted + 0.00180606 Isoheptadecanoyllipoteichoic acid (n=24), linked, unsubstituted + 0.00180606 Anteisoheptadecanoyllipoteichoic acid (n=24), linked, unsubstituted + 0.00180606 Stearoyllipoteichoic acid (n=24), linked, glucose substituted + 0.00180606 Isoheptadecanoyllipoteichoic acid (n=24), linked, glucose substituted + 0.00180606 Anteisoheptadecanoyllipoteichoic acid (n=24), linked, glucose substituted + 0.00180606 Stearoyllipoteichoic acid (n=24), linked, N-acetyl-D-glucosamine + 0.00180606 Isoheptadecanoyllipoteichoic acid (n=24), linked, N-acetyl-D-glucosamine + 0.00180606 Anteisoheptadecanoyllipoteichoic acid (n=24), linked, N-acetyl-D-glucosamine + 0.00180606 Stearoyllipoteichoic acid (n=24), linked, D-alanine substituted + 0.00180606 Isoheptadecanoyllipoteichoic acid (n=24), linked, D-alanine substituted + 0.00180606 Anteisoheptadecanoyllipoteichoic acid (n=24), linked, D-alanine substituted + 0.00858713 Stearoylcardiolipin (B. subtilis) + 0.00858713 Isoheptadecanoylcardiolipin (B. subtilis) + 0.00858713 Anteisoheptadecanoylcardiolipin (B. subtilis) + Protein biosynthesis + DNA replication + RNA transcription => 45.354 H2O + 41.257 ADP + 41.2491 Phosphate + 0.184903 PPi + 0.00793966 Dimethylbenzimidazole + 0.00793966 Cobinamide + Biomass + 0.00793966 apo-ACP + 0.00722423 Peptidoglycan polymer (n-1 subunits)